Organism: Camellia sinensis
Source: TeaCyc enzyme list, placed on PMN pathways by enzyme name (computationally predicted pathway/genome database)

Reactions in order:
1. GMP + H2O => guanosine + phosphate (EC 3.1.3.5)
   no enzyme is linked to this step in the database
2. guanosine + H2O => D-ribofuranose + guanine (EC 3.2.2.1)
   no enzyme is linked to this step in the database
3. H+ + H2O + guanine => xanthine + ammonium (EC 3.5.4.3)
   enzyme: guanine deaminase, encoded by CSS0042986, CSS0006651, CSS0038187
4. xanthine + NAD+ + H2O <=> urate + NADH + H+ (EC 1.17.1.4)
   enzyme: xanthine:NAD+ oxidoreductase, encoded by CSS0021836, CSS0033412, CSS0047222, CSS0047721, CSS0049552
5. H+ + H2O + guanosine => ammonium + xanthosine (EC 3.5.4.15)
   no enzyme is linked to this step in the database
   follows step 1
6. xanthosine + H2O => D-ribofuranose + xanthine (EC 3.2.2.1)
   no enzyme is linked to this step in the database
7. H+ + AMP + H2O => IMP + ammonium (EC 3.5.4.17, 3.5.4.6)
   enzyme: AMP deaminase, encoded by CSS0002099, CSS0007115, CSS0010870, CSS0031024, CSS0012400, CSS0032134, CSS0017895
8. IMP + H2O + NAD+ <=> XMP + NADH + H+ (EC 1.1.1.205)
   enzyme: inosine 5'-monophosphate dehydrogenase, encoded by CSS0025898, CSS0006105, CSS0007137, CSS0010168, CSS0030196
9. XMP + H2O => xanthosine + phosphate (EC 3.1.3.5)
   no enzyme is linked to this step in the database
10. IMP + H2O => inosine + phosphate (EC 3.1.3.99, 3.1.3.5)
   no enzyme is linked to this step in the database
   follows step 7
11. inosine + H2O => D-ribofuranose + hypoxanthine (EC 3.2.2.2)
   enzyme: inosine nucleosidase, encoded by CSS0021976, CSS0022089, CSS0001537, CSS0001551, CSS0009324, CSS0029127, CSS0014512, CSS0036512, CSS0036912, CSS0050058, CSS0039148, CSS0018887
12. hypoxanthine + NAD+ + H2O => xanthine + NADH + H+ (EC 1.17.1.4)
   enzyme: hypoxanthine hydroxylase, encoded by CSS0021836

Genes (32): CSS0042986, CSS0006651, CSS0038187, CSS0021836, CSS0033412, CSS0047222, CSS0047721, CSS0049552, CSS0002099, CSS0007115, CSS0010870, CSS0031024, CSS0012400, CSS0032134, CSS0017895, CSS0025898, CSS0006105, CSS0007137, CSS0010168, CSS0030196, CSS0021976, CSS0022089, CSS0001537, CSS0001551, CSS0009324, CSS0029127, CSS0014512, CSS0036512, CSS0036912, CSS0050058, CSS0039148, CSS0018887

Pathway name: purine nucleotides degradation I (plants)

Identifier: PWY-5044
Synonyms: purine nucleotide catabolism (aerobic)
Pathway class: Purine Nucleotide Degradation
Sub-pathways: superpathway of guanosine nucleotides degradation (plants); adenosine nucleotides degradation I
Linked pathways: urate -> urate conversion to allantoin I
Evidence in the reference record: curator inference

Summary (from the reference record of this pathway):
In most plants, purine nucleotides are completely degraded to CO2 and ammonia via the ureides (S)-(+)-allantoin and allantoate. This degradation proceeds via the intermediates xanthine and urate. The initial step of AMP degradation is the conversion of AMP to IMP, which is converted to xanthine in two alternative routes, via xanthosine or hypoxanthine. The initial step of GMP degradation is the conversion of GMP to guanosine, which is also degraded to xanthine in two ways, via guanine or xanthosine. Studies in tea leaves and cultured Catharanthus roseus cells showed that guanosine deaminase activity was much higher than that of guanine deaminase. It indicates the degradation pathway of GMP via xanthosine is likely to be the major route. Xanthine is then converted to urate by xanthine dehydrogenase [PMID 14726515]. The product of this pathway, urate, is converted to to (S)-(+)-allantoin as described in urate degradation to allantoin I. The plant pathway is very similar to that found in mammals. However, mammals do not have the enzyme guanosine deaminase (EC 3.5.4.15) [PMID 14725335] (see purine nucleotides degradation II (aerobic)).
